Thiamine diphosphate biosynthesis in Leuconostoc litchii

Class: Cofactor biosynthesis. Proteins placed by automatic annotation (unreviewed entries).

Sub-pathway: 4-methyl-5-(2-phosphoethyl)-thiazole from 5-(2-hydroxyethyl)-4-methylthiazole
Step 1 of 1: hydroxyethylthiazole kinase (EC 2.7.1.50). Genes: thiM (ESZ47_04665, A0A6P2CN22)
  5-(2-hydroxyethyl)-4-methylthiazole + ATP = 4-methyl-5-(2-phosphooxyethyl)-thiazole + ADP + H(+) [RHEA:24212]

Sub-pathway: thiamine phosphate from 4-amino-2-methyl-5-diphosphomethylpyrimidine and 4-methyl-5-(2-phosphoethyl)-thiazole
Step 1 of 1: thiamine phosphate synthase (EC 2.5.1.3). Genes: thiE (ESZ47_02500, A0A6P2CMA7)
  2-(2-carboxy-4-methylthiazol-5-yl)ethyl phosphate + 4-amino-2-methyl-5-(diphosphooxymethyl)pyrimidine + 2 H(+) = thiamine phosphate + CO2 + diphosphate [RHEA:47848]
  4-methyl-5-(2-phosphooxyethyl)-thiazole + 4-amino-2-methyl-5-(diphosphooxymethyl)pyrimidine + H(+) = thiamine phosphate + diphosphate [RHEA:22328]
  2-[(2R,5Z)-2-carboxy-4-methylthiazol-5(2H)-ylidene]ethyl phosphate + 4-amino-2-methyl-5-(diphosphooxymethyl)pyrimidine + 2 H(+) = thiamine phosphate + CO2 + diphosphate [RHEA:47844]
Step 1 of 1: thiamine phosphate synthase (EC 2.5.1.3). Genes: thiE (ESZ47_04655, A0A6P2CPX0)
  2-(2-carboxy-4-methylthiazol-5-yl)ethyl phosphate + 4-amino-2-methyl-5-(diphosphooxymethyl)pyrimidine + 2 H(+) = thiamine phosphate + CO2 + diphosphate [RHEA:47848]
  2-[(2R,5Z)-2-carboxy-4-methylthiazol-5(2H)-ylidene]ethyl phosphate + 4-amino-2-methyl-5-(diphosphooxymethyl)pyrimidine + 2 H(+) = thiamine phosphate + CO2 + diphosphate [RHEA:47844]
  4-methyl-5-(2-phosphooxyethyl)-thiazole + 4-amino-2-methyl-5-(diphosphooxymethyl)pyrimidine + H(+) = thiamine phosphate + diphosphate [RHEA:22328]

Not placed at a step:
Member: thiazole synthase (EC 2.8.1.10). Genes: thiG (ESZ47_02485, A0A6P2CNR7)
  [ThiS sulfur-carrier protein]-C-terminal-Gly-aminoethanethioate + 2-iminoacetate + 1-deoxy-D-xylulose 5-phosphate = [ThiS sulfur-carrier protein]-C-terminal Gly-Gly + 2-[(2R,5Z)-2-carboxy-4-methylthiazol-5(2H)-ylidene]ethyl phosphate + 2 H2O + H(+) [RHEA:26297]
Member: aminopyrimidine aminohydrolase (EC 3.5.99.2). Genes: tenA (ESZ47_08075, A0A6P2CKD5)
  4-amino-5-aminomethyl-2-methylpyrimidine + H2O = 4-amino-5-hydroxymethyl-2-methylpyrimidine + NH4(+) [RHEA:31799]
  thiamine + H2O = 5-(2-hydroxyethyl)-4-methylthiazole + 4-amino-5-hydroxymethyl-2-methylpyrimidine + H(+) [RHEA:17509]
